Pathway: Carbapenem biosynthesis - Paramicrobacterium chengjingii
KEGG pathway mchn00332
Organism: Paramicrobacterium chengjingii (Prokaryotes > Bacteria > Actinomycetota > Paramicrobacterium)
The steps and any description are KEGG's general ones. This genome's genes are matched to them by orthology.
Class: Metabolism > Biosynthesis of other secondary metabolites

Reactions
- L-Glutamate => L-Glutamyl 5-phosphate. ATP + L-Glutamate <=> ADP + L-Glutamyl 5-phosphate (R00239, EC 2.7.2.11). Catalysed by glutamate 5-kinase: proB (HCR76_09030).
- L-Glutamyl 5-phosphate => L-Glutamate 5-semialdehyde. L-Glutamate 5-semialdehyde + Orthophosphate + NADP+ <=> L-Glutamyl 5-phosphate + NADPH + H+ (R03313, EC 1.2.1.41). Catalysed by glutamate-5-semialdehyde dehydrogenase: HCR76_09025.
